Organism: Sphingomonas crocodyli. Proteins placed by automatic annotation (unreviewed entries).

Member: cytochrome-c oxidase (EC 7.1.1.9). Genes: ctaD (EOD43_17275, A0A437M0P4), ctaD (EOD43_03620, A0A437M5Q7)
  4 Fe(II)-[cytochrome c] + O2 + 8 H(+)(in) = 4 Fe(III)-[cytochrome c] + 2 H2O + 4 H(+)(out) [RHEA:11436]

Pathway: oxidative phosphorylation (energy metabolism) in Sphingomonas crocodyli.
